EMBL GEMs Campylobacter hepaticus HV10: Histidine metabolism
Organism: Campylobacter hepaticus HV10
10 reactions and 9 genes.
The model file names no subsystems; reactions are grouped by the subsystem or pathway that their identifiers have in BiGG, VMH, KEGG or MetaCyc, so a group may be only a fragment of its pathway.

- H2O + L-Histidinol phosphate → L-Histidinol + Phosphate in the cytosol. Histidinol-phosphatase (EC 3.1.3.15), encoded by hisB [WP_066778962_1].
- H2O + L-Histidinol + 2 NAD+ → 3 H+ + L-Histidine + 2 NADH in the cytosol. Histidinol dehydrogenase (EC 1.1.1.23), encoded by hisD [WP_066778959_1].
- H2O + N-Formyl-L-glutamate → Formate + L-Glutamate + 2 H+ in the cytosol. N-Formyl-L-glutamate amidohydrolase (EC 3.5.1.68), no gene assigned.
- ATP + Alpha-D-Ribose 5-phosphate ⇌ AMP + H+ + 5-Phospho-alpha-D-ribose 1-diphosphate in the cytosol. Phosphoribosylpyrophosphate synthetase (EC 2.7.6.1), encoded by A2J15_RS02300 [WP_066777530_1].
- ATP + 5-Phospho-alpha-D-ribose 1-diphosphate → Diphosphate + 1-(5-Phosphoribosyl)-ATP in the cytosol. ATP phosphoribosyltransferase (EC 2.4.2.17), encoded by hisG [WP_066778956_1].
- H2O + 1-(5-Phosphoribosyl)-ATP → H+ + Diphosphate + 1-(5-Phosphoribosyl)-AMP in the cytosol. Phosphoribosyl-ATP pyrophosphatase (EC 3.6.1.31), encoded by hisIE [WP_066778975_1].
- H2O + 1-(5-Phosphoribosyl)-AMP → 1-(5-Phosphoribosyl)-5-[(5-phosphoribosylamino)methylideneamino]imidazole-4-carboxamide in the cytosol. Phosphoribosyl-AMP cyclohydrolase (EC 3.5.4.19), encoded by hisIE [WP_066778975_1].
- 1-(5-Phosphoribosyl)-5-[(5-phosphoribosylamino)methylideneamino]imidazole-4-carboxamide ⇌ 5-[(5-phospho-1-deoxyribulos-1-ylamino)methylideneamino]-1-(5-phosphoribosyl)imidazole-4-carboxamide in the cytosol. 1-(5-phosphoribosyl)-5-[(5-phosphoribosylamino)methylideneamino)imidazole-4-carboxamide isomerase (EC 5.3.1.16), encoded by hisA [WP_066778970_1].
- L-Glutamine + 5-[(5-phospho-1-deoxyribulos-1-ylamino)methylideneamino]-1-(5-phosphoribosyl)imidazole-4-carboxamide → 5-Amino-1-(5-Phospho-D-ribosyl)imidazole-4-carboxamide + D-erythro-1-(Imidazol-4-yl)glycerol 3-phosphate + L-Glutamate + H+ in the cytosol. Imidazole-glycerol-3-phosphate synthase (EC 4.1.3.-), encoded by A2J15_RS00495 [WP_066776039_1] or (hisH [WP_066776036_1] and A2J15_RS00495 [WP_066776039_1]) or (hisH [WP_066778967_1] and hisF [WP_066778973_1]).
- D-erythro-1-(Imidazol-4-yl)glycerol 3-phosphate → H2O + 3-(Imidazol-4-yl)-2-oxopropyl phosphate in the cytosol. Imidazoleglycerol-phosphate dehydratase (EC 4.2.1.19), encoded by hisB [WP_066778962_1].

Genes: hisG, hisD, hisB, A2J15_RS00495, hisH, hisF, hisIE, hisA, A2J15_RS02300